Organism: Acholeplasma hippikon. Proteins placed by automatic annotation (unreviewed entries).

Sub-pathway: UDP-N-acetyl-alpha-D-glucosamine from N-acetyl-alpha-D-glucosamine 1-phosphate
Step 1 of 1: UDP-N-acetylglucosamine diphosphorylase (EC 2.7.7.23); glucosamine-1-phosphate N-acetyltransferase (EC 2.3.1.157). Genes: glmU (NCTC10172_01346, A0A449BLF1)
  N-acetyl-alpha-D-glucosamine 1-phosphate + UTP + H(+) = UDP-N-acetyl-alpha-D-glucosamine + diphosphate [RHEA:13509]
  alpha-D-glucosamine 1-phosphate + acetyl-CoA = N-acetyl-alpha-D-glucosamine 1-phosphate + CoA + H(+) [RHEA:13725]

Pathway: UDP-N-acetyl-alpha-D-glucosamine biosynthesis (nucleotide-sugar biosynthesis) in Acholeplasma hippikon.
